UDP-alpha-D-xylose biosynthesis in Planosporangium flavigriseum

Class: Nucleotide-sugar biosynthesis. Proteins placed by automatic annotation (unreviewed entries).

Other members. Genes: Pfl04_39410 (A0A8J3LMM0), Pfl04_03390 (A0A8J3LRM8)
